Organism: Cellvibrio japonicus Ueda107, genome GCF_000019225.1 (Gammaproteobacteria); 1 of 1 orthologous groups of one pathway present.

- Eda, 2-keto-3-deoxy-6-phosphogluconate aldolase (COG0800; EC 4.1.2.14): CJA_RS06635 (WP_012486988.1, 210 aa)
  2-dehydro-3-deoxy-6-phospho-D-gluconate = D-glyceraldehyde 3-phosphate + pyruvate

Pathway or system: Entner-Doudoroff pathway.
